# RNA processing > organelle machinery > pre-mRNA splicing > plastidial RNA splicing > group-II intron splicing > CRS2-CAF splicing factor complexes

Organism: Miscanthus sinensis
Source: MapMan bin assignment (PLAZA 5.0)

RNA processing > organelle machinery > pre-mRNA splicing > plastidial RNA splicing > group-II intron splicing > CRS2-CAF splicing factor complexes > component CRS2 (1):
Misin05G076500

RNA processing > organelle machinery > pre-mRNA splicing > plastidial RNA splicing > group-II intron splicing > CRS2-CAF splicing factor complexes > component CAF (3):
Misin03G107900, Misin05G145800, Misin06G132900

Identifier: 16.11.4.1.1.9
Parent bin: RNA processing > organelle machinery > pre-mRNA splicing > plastidial RNA splicing > group-II intron splicing
Child terms with annotated genes: RNA processing > organelle machinery > pre-mRNA splicing > plastidial RNA splicing > group-II intron splicing > CRS2-CAF splicing factor complexes > component CRS2 (1); RNA processing > organelle machinery > pre-mRNA splicing > plastidial RNA splicing > group-II intron splicing > CRS2-CAF splicing factor complexes > component CAF (3)
